A KEGG organism pathway
Organism: Elizabethkingia meningoseptica (Prokaryotes > Bacteria > Bacteroidota > Elizabethkingia)
Projected from a reference pathway through KEGG orthologs, so not all of it need apply to this organism.

Reaction sequence 1
Step 1: L-Valine <=> 3-Methyl-2-oxobutanoic acid. L-Valine + 2-Oxoglutarate <=> 3-Methyl-2-oxobutanoic acid + L-Glutamate (R01214, EC 2.6.1.42). Catalysed by branched-chain amino acid aminotransferase: BBD33_12575.
Step 2: 3-Methyl-2-oxobutanoic acid => 2-Dehydropantoate. 5,10-Methylenetetrahydrofolate + 3-Methyl-2-oxobutanoic acid + H2O <=> Tetrahydrofolate + 2-Dehydropantoate (R01226, EC 2.1.2.11). Catalysed by 3-methyl-2-oxobutanoate hydroxymethyltransferase: BBD33_04405.
Step 3: 2-Dehydropantoate <=> (R)-Pantoate. (R)-Pantoate + NADP+ <=> 2-Dehydropantoate + NADPH + H+ (R02472, EC 1.1.1.169). Catalysed by 2-dehydropantoate 2-reductase: BBD33_09145.
Step 4: New starting compound: L-Aspartate => beta-Alanine. L-Aspartate <=> beta-Alanine + CO2 (R00489, EC 4.1.1.11). Catalysed by aspartate 1-decarboxylase: BBD33_01025.
Step 5: (R)-Pantoate + beta-Alanine => Pantothenate. ATP + (R)-Pantoate + beta-Alanine <=> AMP + Diphosphate + Pantothenate (R02473, EC 6.3.2.1). Catalysed by pantoate--beta-alanine ligase: BBD33_07015.

Reaction sequence 2
Step 1: Pantothenate => D-4'-Phosphopantothenate. ATP + Pantothenate <=> ADP + D-4'-Phosphopantothenate (R03018, EC 2.7.1.33). Catalysed by type III pantothenate kinase: BBD33_03805.
Step 2: D-4'-Phosphopantothenate => (R)-4'-Phosphopantothenoyl-L-cysteine. CTP + D-4'-Phosphopantothenate + L-Cysteine <=> CMP + Diphosphate + (R)-4'-Phosphopantothenoyl-L-cysteine (R04231, EC 6.3.2.5). Catalysed by phosphopantothenoylcysteine decarboxylase / phosphopantothenate---cysteine ligase: BBD33_04165.
Step 3: (R)-4'-Phosphopantothenoyl-L-cysteine => Pantetheine 4'-phosphate. (R)-4'-Phosphopantothenoyl-L-cysteine <=> Pantetheine 4'-phosphate + CO2 (R03269, EC 4.1.1.36). Catalysed by phosphopantothenoylcysteine decarboxylase / phosphopantothenate---cysteine ligase: BBD33_04165.
Step 4: Pantetheine 4'-phosphate <=> Dephospho-CoA. ATP + Pantetheine 4'-phosphate <=> Diphosphate + Dephospho-CoA (R03035, EC 2.7.7.3). Catalysed by pantetheine-phosphate adenylyltransferase: BBD33_06405.
Step 5: Dephospho-CoA => CoA. ATP + Dephospho-CoA <=> ADP + CoA (R00130, EC 2.7.1.24). Catalysed by dephospho-CoA kinase: BBD33_01720.

Further reactions
* CoA + Apo-[acyl-carrier protein] => Acyl-carrier protein + Adenosine 3',5'-bisphosphate. CoA + Apo-[acyl-carrier protein] <=> Adenosine 3',5'-bisphosphate + Acyl-carrier protein (R01625, EC 2.7.8.-). Catalysed by 4'-phosphopantetheinyl transferase: BBD33_13110.
* Acyl-carrier protein => Pantetheine 4'-phosphate + Apo-[acyl-carrier protein]. Acyl-carrier protein + H2O <=> Pantetheine 4'-phosphate + Apo-[acyl-carrier protein] (R01623, EC 3.1.4.14). Catalysed by acyl carrier protein phosphodiesterase: BBD33_00820.
* Pyruvate => (S)-2-Acetolactate. (S)-2-Acetolactate + CO2 <=> 2 Pyruvate (R00226, EC 2.2.1.6). Catalysed by acetolactate synthase I/II/III large subunit: BBD33_06260; acetolactate synthase I/III small subunit: BBD33_06265.
* (S)-2-Acetolactate => (R)-2,3-Dihydroxy-3-methylbutanoate. (R)-2,3-Dihydroxy-3-methylbutanoate + NADP+ <=> (S)-2-Acetolactate + NADPH + H+ (R04439, EC 1.1.1.86). Catalysed by ketol-acid reductoisomerase: BBD33_06270.
* (R)-2,3-Dihydroxy-3-methylbutanoate => 3-Methyl-2-oxobutanoic acid. (R)-2,3-Dihydroxy-3-methylbutanoate <=> 3-Methyl-2-oxobutanoic acid + H2O (R04441, EC 4.2.1.9). Catalysed by dihydroxy-acid dehydratase: BBD33_06255.
* Pantetheine => Pantetheine 4'-phosphate. ATP + Pantetheine <=> ADP + Pantetheine 4'-phosphate (R02971, EC 2.7.1.33). Catalysed by type III pantothenate kinase: BBD33_03805.
* N-((R)-Pantothenoyl)-L-cysteine => (R)-4'-Phosphopantothenoyl-L-cysteine. ATP + N-((R)-Pantothenoyl)-L-cysteine <=> ADP + (R)-4'-Phosphopantothenoyl-L-cysteine (R04391, EC 2.7.1.33). Catalysed by type III pantothenate kinase: BBD33_03805.

The pathway described above: Pantothenate and CoA biosynthesis - Elizabethkingia meningoseptica
KEGG pathway emg00770
Class: Metabolism > Metabolism of cofactors and vitamins

Modules complete in this genome
* Valine/isoleucine biosynthesis, pyruvate => valine / 2-oxobutanoate => isoleucine (M00019)
* Pantothenate biosynthesis, valine/L-aspartate => pantothenate (M00119)
* Coenzyme A biosynthesis, pantothenate => CoA (M00120)
